O-Antigen nucleotide sugar biosynthesis - Comamonas serinivorans
KEGG pathway cser00541
Organism: Comamonas serinivorans (Prokaryotes > Bacteria > Betaproteobacteria > Comamonas)
Genes are placed on KEGG's reference pathway by orthology. The organism may not use every step.
Class: Metabolism > Glycan biosynthesis and metabolism

## CMP-KDO biosynthesis, ribulose-5P => CMP-KDO (module M00063, complete in this genome)
1. D-Ribulose 5-phosphate <=> D-Arabinose 5-phosphate. D-Arabinose 5-phosphate <=> D-Ribulose 5-phosphate (R01530, EC 5.3.1.13). Catalysed by arabinose-5-phosphate isomerase: CCO03_00160.
2. D-Arabinose 5-phosphate => 3-Deoxy-D-manno-octulosonate 8-phosphate. 3-Deoxy-D-manno-octulosonate 8-phosphate + Orthophosphate <=> Phosphoenolpyruvate + D-Arabinose 5-phosphate + H2O (R03254, EC 2.5.1.55). Catalysed by 2-dehydro-3-deoxyphosphooctonate aldolase (KDO 8-P synthase): CCO03_11155.
3. 3-Deoxy-D-manno-octulosonate 8-phosphate => 3-Deoxy-D-manno-octulosonate. 3-Deoxy-D-manno-octulosonate 8-phosphate + H2O <=> 3-Deoxy-D-manno-octulosonate + Orthophosphate (R03350, EC 3.1.3.45). Catalysed by 3-deoxy-D-manno-octulosonate 8-phosphate phosphatase (KDO 8-P phosphatase): CCO03_00155.
4. 3-Deoxy-D-manno-octulosonate => CMP-3-deoxy-D-manno-octulosonate. CTP + 3-Deoxy-D-manno-octulosonate <=> Diphosphate + CMP-3-deoxy-D-manno-octulosonate (R03351, EC 2.7.7.38). Catalysed by 3-deoxy-manno-octulosonate cytidylyltransferase (CMP-KDO synthetase): CCO03_12225.

## dTDP-L-Rha biosynthesis, Glc-1P => dTDP-L-Rha (module M00793, complete in this genome)
1. D-Glucose 1-phosphate => dTDP-glucose. dTTP + D-Glucose 1-phosphate <=> Diphosphate + dTDP-glucose (R02328, EC 2.7.7.24). Catalysed by glucose-1-phosphate thymidylyltransferase: CCO03_17965.
2. dTDP-glucose => dTDP-4-oxo-6-deoxy-D-glucose. dTDP-glucose <=> dTDP-4-oxo-6-deoxy-D-glucose + H2O (R06513, EC 4.2.1.46). Catalysed by dTDP-glucose 4,6-dehydratase: CCO03_17975.
3. dTDP-4-oxo-6-deoxy-D-glucose <=> dTDP-4-dehydro-beta-L-rhamnose (R06514, EC 5.1.3.13). Catalysed by dTDP-4-dehydrorhamnose 3,5-epimerase: CCO03_17945.
4. dTDP-4-dehydro-beta-L-rhamnose => dTDP-L-rhamnose. dTDP-L-rhamnose + NADP+ <=> dTDP-4-dehydro-beta-L-rhamnose + NADPH + H+ (R02777, EC 1.1.1.133). Catalysed by dTDP-4-dehydrorhamnose reductase: CCO03_17970.

## GDP-6-deoxy-Tal biosynthesis, GDP-Man => GDP-6-deoxy-Tal (module M01019, complete in this genome)
1. GDP-mannose => GDP-4-dehydro-6-deoxy-D-mannose. GDP-mannose <=> GDP-4-dehydro-6-deoxy-D-mannose + H2O (R00888, EC 4.2.1.47). Catalysed by GDPmannose 4,6-dehydratase: CCO03_02135.
2. GDP-4-dehydro-6-deoxy-D-mannose => GDP-6-deoxy-D-talose. GDP-6-deoxy-D-talose + NAD+ <=> GDP-4-dehydro-6-deoxy-D-mannose + NADH + H+ (R03396, EC 1.1.1.135). Catalysed by GDP-6-deoxy-D-talose 4-dehydrogenase: CCO03_02130. Alternatively: GDP-6-deoxy-D-talose + NADP+ <=> GDP-4-dehydro-6-deoxy-D-mannose + NADPH + H+ (R03398, EC 1.1.1.135). Catalysed by GDP-6-deoxy-D-talose 4-dehydrogenase: CCO03_02130.

## UDP-ManNAc3NAcA biosynthesis, UDP-GlcNAc => UDP-ManNAc3NAcA (module M01035, partly present)
1. UDP-N-acetyl-alpha-D-glucosamine => UDP-N-acetyl-2-amino-2-deoxy-D-glucuronate. UDP-N-acetyl-alpha-D-glucosamine + 2 NAD+ + H2O <=> UDP-N-acetyl-2-amino-2-deoxy-D-glucuronate + 2 NADH + 2 H+ (R00421, EC 1.1.1.136). Catalysed by UDP-N-acetyl-D-glucosamine/UDP-N-acetyl-D-galactosamine dehydrogenase: CCO03_05600.
2. UDP-N-acetyl-2-amino-2-deoxy-D-glucuronate => UDP-2-acetamido-2-deoxy-alpha-D-ribo-hex-3-uluronate. UDP-N-acetyl-2-amino-2-deoxy-D-glucuronate + NAD+ <=> UDP-2-acetamido-2-deoxy-alpha-D-ribo-hex-3-uluronate + NADH + H+ (R10140, EC 1.1.1.335). Catalysed by UDP-N-acetyl-2-amino-2-deoxyglucuronate dehydrogenase: CCO03_06555.
3. UDP-2-acetamido-2-deoxy-alpha-D-ribo-hex-3-uluronate => UDP-2-acetamido-3-amino-2,3-dideoxy-alpha-D-glucuronate. UDP-2-acetamido-2-deoxy-alpha-D-ribo-hex-3-uluronate + L-Glutamate <=> UDP-2-acetamido-3-amino-2,3-dideoxy-alpha-D-glucuronate + 2-Oxoglutarate (R10141, EC 2.6.1.98). Catalysed by UDP-2-acetamido-2-deoxy-ribo-hexuluronate aminotransferase: CCO03_07800.
4. UDP-2-acetamido-3-amino-2,3-dideoxy-alpha-D-glucuronate => UDP-2,3-diacetamido-2,3-dideoxy-alpha-D-glucuronate. Acetyl-CoA + UDP-2-acetamido-3-amino-2,3-dideoxy-alpha-D-glucuronate <=> CoA + UDP-2,3-diacetamido-2,3-dideoxy-alpha-D-glucuronate (R10100, EC 2.3.1.201). Catalysed by UDP-2-acetamido-3-amino-2,3-dideoxy-glucuronate N-acetyltransferase: CCO03_05380.
5. UDP-2,3-diacetamido-2,3-dideoxy-alpha-D-glucuronate => UDP-2,3-diacetamido-2,3-dideoxy-alpha-D-mannuronate. Reaction R09600. No gene is listed for this step.

## GDP-DDmanHep biosynthesis, sedoheptulose-7P => GDP-DDmanHep (module M01028, partly present)
1. Sedoheptulose 7-phosphate <=> D-glycero-alpha-D-manno-Heptose 7-phosphate (R09769, EC 5.3.1.28). Catalysed by D-sedoheptulose 7-phosphate isomerase: CCO03_03475.
2. D-glycero-alpha-D-manno-Heptose 7-phosphate => D-glycero-alpha-D-manno-Heptose 1,7-bisphosphate. Reaction R09770. No gene is listed for this step.
3. D-glycero-alpha-D-manno-Heptose 1,7-bisphosphate => D-glycero-alpha-D-manno-Heptose 1-phosphate. D-glycero-alpha-D-manno-Heptose 1,7-bisphosphate + H2O <=> D-glycero-alpha-D-manno-Heptose 1-phosphate + Orthophosphate (R09771, EC 3.1.3.83). Catalysed by D-glycero-D-manno-heptose 1,7-bisphosphate phosphatase: CCO03_02295.
4. D-glycero-alpha-D-manno-Heptose 1-phosphate => GDP-D-glycero-alpha-D-manno-heptose. Reaction R09772. No gene is listed for this step.

## Further reactions
  UDP-glucose => UDP-glucuronate. UDP-glucose + H2O + 2 NAD+ <=> UDP-glucuronate + 2 NADH + 2 H+ (R00286, EC 1.1.1.22). Catalysed by UDPglucose 6-dehydrogenase: CCO03_04665.
  Sedoheptulose 7-phosphate <=> D-glycero-beta-D-manno-Heptose 7-phosphate (R05645, EC 5.3.1.28). Catalysed by D-sedoheptulose 7-phosphate isomerase: CCO03_03475.
  D-glycero-beta-D-manno-Heptose 1,7-bisphosphate => D-glycero-beta-D-manno-Heptose 1-phosphate. D-glycero-beta-D-manno-Heptose 1,7-bisphosphate + H2O <=> D-glycero-beta-D-manno-Heptose 1-phosphate + Orthophosphate (R05647, EC 3.1.3.82). Catalysed by D-glycero-D-manno-heptose 1,7-bisphosphate phosphatase: CCO03_02295.
  CDP-4-dehydro-6-deoxy-D-glucose => CDP-4-dehydro-3,6-dideoxy-D-glucose. CDP-4-dehydro-3,6-dideoxy-D-glucose + NAD+ + H2O <=> CDP-4-dehydro-6-deoxy-D-glucose + NADH + H+ (R03391, EC 1.17.1.1). Catalysed by CDP-4-dehydro-6-deoxyglucose reductase, E3: CCO03_11020.
  CDP-4-dehydro-6-deoxy-D-glucose => CDP-4-dehydro-3,6-dideoxy-D-glucose. CDP-4-dehydro-3,6-dideoxy-D-glucose + NADP+ + H2O <=> CDP-4-dehydro-6-deoxy-D-glucose + NADPH + H+ (R03392, EC 1.17.1.1). Catalysed by CDP-4-dehydro-6-deoxyglucose reductase, E3: CCO03_11020.
  UDP-N-acetyl-D-galactosamine => UDP-N-acetyl-D-galactosaminuronic acid. UDP-N-acetyl-D-galactosamine + 2 NAD+ + H2O <=> UDP-N-acetyl-D-galactosaminuronic acid + 2 NADH + 2 H+ (R06894, EC 1.1.1.-). Catalysed by UDP-N-acetyl-D-glucosamine/UDP-N-acetyl-D-galactosamine dehydrogenase: CCO03_05600.
  UDP-N-acetyl-alpha-D-glucosamine <=> UDP-N-acetyl-D-mannosamine (R00420, EC 5.1.3.14). Catalysed by UDP-N-acetylglucosamine 2-epimerase (non-hydrolysing): CCO03_11905.
  D-Mannose 1-phosphate <=> GDP-mannose. GTP + D-Mannose 1-phosphate <=> Diphosphate + GDP-mannose (R00885, EC 2.7.7.13). Catalysed by mannose-1-phosphate guanylyltransferase / mannose-6-phosphate isomerase: CCO03_02160.
  D-Glucose 1-phosphate <=> UDP-glucose. UTP + D-Glucose 1-phosphate <=> Diphosphate + UDP-glucose (R00289, EC 2.7.7.9). Catalysed by UTP--glucose-1-phosphate uridylyltransferase: CCO03_06060.
  N-Acetyl-alpha-D-glucosamine 1-phosphate => UDP-N-acetyl-alpha-D-glucosamine. UTP + N-Acetyl-alpha-D-glucosamine 1-phosphate <=> Diphosphate + UDP-N-acetyl-alpha-D-glucosamine (R00416, EC 2.7.7.23). Catalysed by bifunctional UDP-N-acetylglucosamine pyrophosphorylase / glucosamine-1-phosphate N-acetyltransferase: CCO03_17420.

## Compounds on the reference map, across all species
UDP-glucose; UDP-N-acetyl-alpha-D-glucosamine; GDP-mannose; D-Glucose 1-phosphate; CMP-N-acetylneuraminate; UDP-glucuronate; D-Ribulose 5-phosphate; UDP-N-acetyl-D-galactosamine; N-Acetylneuraminate; D-Mannose 6-phosphate; GDP-L-fucose; CDP-glucose; D-Mannose 1-phosphate; N-Acetyl-D-mannosamine; dTDP-4-dehydro-beta-L-rhamnose; dTDP-glucose; Ferricytochrome b5; Ferrocytochrome b5; D-Arabinose 5-phosphate; UDP-N-acetyl-D-mannosamine; 3-Deoxy-D-manno-octulosonate; CDP-4-dehydro-6-deoxy-D-glucose; GDP-4-dehydro-6-deoxy-D-mannose; CDP-abequose; UDP-L-rhamnose; UDP-L-iduronate; GDP-6-deoxy-D-talose; GDP-6-deoxy-D-mannose; dTDP-6-deoxy-beta-L-talose; dTDP-L-rhamnose; N-Glycoloyl-neuraminate; CDP-3,6-dideoxy-D-glucose; CDP-3,6-dideoxy-D-mannose; CMP-N-glycoloylneuraminate; UDP-4-dehydro-6-deoxy-D-glucose; CMP-3-deoxy-D-manno-octulosonate; N-Acetyl-D-mannosamine 6-phosphate; dTDP-4-amino-4,6-dideoxy-D-glucose; CDP-4-dehydro-3,6-dideoxy-D-glucose; dTDP-4-amino-4,6-dideoxy-D-galactose; 3-Deoxy-D-manno-octulosonate 8-phosphate; N-Acetyl-alpha-D-glucosamine 1-phosphate; UDP-N-acetyl-2-amino-2-deoxy-D-glucuronate; UDP-2-acetamido-4-dehydro-2,6-dideoxyglucose; UDP-2-acetamido-4-amino-2,4,6-trideoxy-alpha-D-glucose; Sedoheptulose 7-phosphate; dTDP-4-acetamido-4,6-dideoxy-D-glucose; UDP-N-acetyl-D-mannosaminouronate; N-Acetylneuraminate 9-phosphate; ADP-D-glycero-beta-D-manno-heptose; ADP-L-glycero-beta-D-manno-heptose; dTDP-D-fucose; D-glycero-beta-D-manno-Heptose 7-phosphate; D-glycero-beta-D-manno-Heptose 1-phosphate; D-glycero-beta-D-manno-Heptose 1,7-bisphosphate; dTDP-4-oxo-6-deoxy-D-glucose; dTDP-3-oxo-6-deoxy-D-glucose; dTDP-3-amino-3,6-dideoxy-D-glucose; UDP-N-acetyl-D-galactosaminuronic acid; UDP-L-Ara4N; UDP-L-Ara4FN; UDP-L-Ara4O; Undecaprenyl phosphate alpha-L-Ara4FN; Undecaprenyl phosphate alpha-L-Ara4N; CDP-4-dehydro-3,6-dideoxy-D-glucose epimer; CDP-ascarylose; UDP-4-keto-rhamnose; UDP-2,3-diacetamido-2,3-dideoxy-alpha-D-glucuronate; UDP-2,3-diacetamido-2,3-dideoxy-alpha-D-mannuronate; UDP-2-acetamido-2,6-dideoxy-beta-L-arabino-hexos-4-ulose; D-glycero-alpha-D-manno-Heptose 7-phosphate; D-glycero-alpha-D-manno-Heptose 1,7-bisphosphate; D-glycero-alpha-D-manno-Heptose 1-phosphate; GDP-D-glycero-alpha-D-manno-heptose; dTDP-3-amino-3,6-dideoxy-alpha-D-galactopyranose; dTDP-3-dehydro-6-deoxy-alpha-D-galactopyranose; UDP-4-amino-4,6-dideoxy-N-acetyl-beta-L-altrosamine; UDP-2,4-bis(acetamido)-2,4,6-trideoxy-beta-L-altropyranose; 2,4-Bis(acetamido)-2,4,6-trideoxy-beta-L-altropyranose; Pseudaminic acid; CMP-pseudaminic acid; dTDP-3-acetamido-3,6-dideoxy-alpha-D-galactopyranose; UDP-N,N'-diacetylbacillosamine; UDP-2-acetamido-3-amino-2,3-dideoxy-alpha-D-glucuronate; UDP-2-acetamido-2-deoxy-alpha-D-ribo-hex-3-uluronate; dTDP-4-acetamido-4,6-dideoxy-alpha-D-galactose; N,N'-Diacetyllegionaminate; CMP-N,N'-diacetyllegionaminate; 2,4-Diacetamido-2,4,6-trideoxy-D-mannopyranose; GDP-4-dehydro-3,6-dideoxy-alpha-D-mannose; GDP-beta-L-colitose; GDP-4-amino-4,6-dideoxy-alpha-D-mannose; GDP-4-acetamido-4,6-dideoxy-alpha-D-mannose; dTDP-alpha-D-fucofuranose; UDP-2-acetamido-2,6-dideoxy-beta-L-talose; UDP-2-acetamido-2,6-dideoxy-beta-L-lyxo-4-hexulose; UDP-N-acetyl-beta-L-fucosamine; 3-Deoxy-D-glycero-D-galacto-non-2-ulopyranosonate; 3-Deoxy-D-glycero-D-galacto-non-2-ulopyranosonate 9-phosphate; CMP-3-deoxy-D-glycero-D-galacto-non-2-ulopyranosonate; UDP-2-acetamido-2-deoxy-alpha-D-galacturonamide; UDP-2,3-dideoxy-2-acetamido-3-acetamidino-alpha-D-mannuronic acid; UDP-2-acetamido-4-(D-alanylamino)-2,4,6-trideoxy-alpha-D-glucopyranose; UDP-2-acetamido-4-(D-alanylamino)-2,4,6-trideoxy-alpha-D-mannopyranose; 2-Acetamido-4-(D-alanylamino)-2,4,6-trideoxy-D-mannopyranose; 5-N-Acetyl-7-N-(D-alanyl)-legionaminic acid; CMP-5-N-acetyl-7-N-(D-alanyl)-legionaminic acid; UDP-2,4-diacetamido-2,4,6-trideoxy-beta-L-idose; UDP-2,4-diacetamido-2,4,6-trideoxy-beta-L-gulose; 2,4-Diacetamido-2,4,6-trideoxy-beta-L-gulose; 5,7-Diacetamido-3,5,7,9-tetradeoxy-L-glycero-D-galacto-non-2-ulosonic acid; CMP-5,7-diacetamido-3,5,7,9-tetradeoxy-L-glycero-D-galacto-non-2-ulosonic acid; dTDP-3-acetamido-3,6-dideoxy-alpha-D-glucose; UDP-2-acetamido-2,6-dideoxy-alpha-D-galactose; UDP-2-acetamido-2,6-dideoxy-alpha-D-glucose; UDP-2,6-dideoxy-2-acetamidino-beta-L-galactose; UDP-4-amino-4,6-dideoxy-N-acetyl-beta-L-idosamine; GDP-N-formyl-alpha-D-perosamine; UDP-2-acetamido-4-amino-2,4,6-trideoxy-D-galactose; UDP-2-acetamido-2-deoxy-L-altruronic acid; UDP-N-acetyl-alpha-D-xylosamine; UDP-yelosamine

## Modules complete in this genome
  CMP-KDO biosynthesis, ribulose-5P => CMP-KDO (M00063)
  dTDP-L-Rha biosynthesis, Glc-1P => dTDP-L-Rha (M00793)
  GDP-6-deoxy-Tal biosynthesis, GDP-Man => GDP-6-deoxy-Tal (M01019)

## Related pathways
  Pentose phosphate pathway; Fructose and mannose metabolism; Amino sugar and nucleotide sugar metabolism; Lipopolysaccharide biosynthesis
